# Cellular respiration > oxidative phosphorylation > cytochrome c > CCM cytochrome c maturation system (system I) > CcmABC complex

Organism: Zea mays
Source: MapMan bin assignment (PLAZA 5.0)

Cellular respiration > oxidative phosphorylation > cytochrome c > CCM cytochrome c maturation system (system I) > CcmABC complex > ATP-binding component CcmA (6):
- LOC103642079 (ABC transporter I family member 1-like)
- LOC103645915 (ABC transporter I family member 1)
- LOC103648379 (ABC transporter I family member 1)
- LOC103648382 (ABC transporter I family member 1)
- Zm00001eb069890
- Zm00001eb070010

Identifier: 2.4.4.2.1
Parent bin: Cellular respiration > oxidative phosphorylation > cytochrome c > CCM cytochrome c maturation system (system I)
Child terms with annotated genes: Cellular respiration > oxidative phosphorylation > cytochrome c > CCM cytochrome c maturation system (system I) > CcmABC complex > ATP-binding component CcmA (6)
